Organism: Erwinia amylovora ATCC 49946, genome GCF_000027205.1 (Gammaproteobacteria); 4 of 6 orthologous groups of one pathway present.

- PpsA, Phosphoenolpyruvate synthase/pyruvate phosphate dikinase (COG0574; EC 2.7.9.1;EC 2.7.9.2): EAM_RS07975 (WP_004157400.1, 791 aa)
  pyruvate + phosphate + ATP = phosphoenolpyruvate + AMP + diphosphate + H(+); pyruvate + ATP + H2O = phosphoenolpyruvate + AMP + phosphate + 2 H(+)
- PckA, Phosphoenolpyruvate carboxykinase, ATP-dependent (COG1866; EC 4.1.1.49): EAM_RS15970 (WP_004160710.1, 539 aa)
  oxaloacetate + ATP = phosphoenolpyruvate + ADP + CO2
- Fbp, Fructose-1,6-bisphosphatase (COG0158; EC 3.1.3.11): EAM_RS02385 (WP_004160085.1, 332 aa)
  beta-D-fructose 1,6-bisphosphate + H2O = beta-D-fructose 6-phosphate + phosphate
- SuhB, Archaeal fructose-1,6-bisphosphatase (COG0483; EC 3.1.3.11): EAM_RS12160 (WP_013036166.1, 267 aa), EAM_RS14940 (WP_004155155.1, 271 aa)
  beta-D-fructose 1,6-bisphosphate + H2O = beta-D-fructose 6-phosphate + phosphate
Not found in this genome: PckG (COG1274), FbpC (COG3855)

Pathway or system: Gluconeogenesis.
